AGORA2 Lachnospiraceae nov ERR2230058: Glutamate metabolism
Organism: Lachnospiraceae nov ERR2230058
5 reactions and 8 genes.
Reactions are grouped by the subsystem they have in other AGORA2 strains.

- D-Glutamate ⇌ L-glutamate in the cytoplasm. glutamate racemase (EC 5.1.1.3), encoded by ERR2230058.contigs.RAST.CDS.2545.
- ATP + L-glutamate + Ammonium → ADP + L-glutamine + H+ + phosphate in the cytoplasm. Glutamine Synthetase (EC 6.3.1.2), encoded by ERR2230058.contigs.RAST.CDS.1656 or ERR2230058.contigs.RAST.CDS.493.
- L-glutamine + H2O → L-glutamate + Ammonium in the cytoplasm. glutaminase (EC 1.4.1.13, 1.4.7.1, 3.5.1.2, 3.5.1.38, 4.3.3.6, 6.3.4.2, 6.3.5.2, 6.3.5.4, 6.3.5.5), encoded by ERR2230058.contigs.RAST.CDS.1288.
- L-glutamate + H2O + NADP+ ⇌ 2-Oxoglutarate + H+ + NADPH + Ammonium in the cytoplasm. glutamate dehydrogenase (NADP) (EC 1.4.1.4), encoded by ERR2230058.contigs.RAST.CDS.2128.
- 2 L-glutamate + NADP+ ⇌ 2-Oxoglutarate + L-glutamine + H+ + NADPH in the cytoplasm. L-Glutamate:NADP+ oxidoreductase (transaminating) (EC 1.4.1.13), encoded by ERR2230058.contigs.RAST.CDS.2054 and (ERR2230058.contigs.RAST.CDS.777 or ERR2230058.contigs.RAST.CDS.2055).